S-adenosylmethioninamine biosynthesis in Lepidopterella palustris CBS 459.81

Class: Amine and polyamine biosynthesis. Proteins placed by automatic annotation (unreviewed entries).

Other members. Genes: K432DRAFT_288905 (A0A8E2EI64)
